glutamate dependent acid resistance

Organism: Homo sapiens
Source: HumanCyc 17.1
This pathway was predicted computationally in this organism.

Reactions in order:
1. H+ + L-glutamate => 4-aminobutanoate + CO2 (EC 4.1.1.15; GLUTDECARBOX-RXN)
   enzyme: Glutamate decarboxylase 2, encoded by GAD2
   enzyme: glutamate decarboxylase, encoded by GAD2; cofactors: pyridoxal 5'-phosphate; evidence: experimental, PMID 10673368. Note: Mammals synthesize two distinct forms of the enzyme glutamate decarboxylase (GAD) [PMID 8946809]. One form, encoded by a gene on human chromosome 10, is a protein of ~65 kDa (GAD65). The other, encoded on human chromosome 2, is ~67 kDa (GAD67). Both forms of the enzyme catalyze the formation of 4-aminobutanoate from glutamate, although GAD67 has a much higher affinity for the cofactor pyridoxal 5'-phosphate, a necessary cofactor of both forms [PMID 9816471]. Both GAD67 and GAD65 are abundant in brain. In addition, GAD is found in pancreatic islets and testis [PMID 10671565]. In humans, only GAD65 is found in islets, although GAD67 is found in islets of other mammals [PMID 8432419]. An alternative splice of GAD67 is produced in human testis [PMID 10671565].
   enzyme: glutamate decarboxylase, encoded by GAD1; cofactors: pyridoxal 5'-phosphate; evidence: experimental, PMID 10673368. Note: Mammals synthesize two distinct forms of the enzyme glutamate decarboxylase (GAD) [PMID 8946809]. One form, encoded by a gene on human chromosome 10, is a protein of ~65 kDa (GAD65). The other, encoded on human chromosome 2, is ~67 kDa (GAD67). Both forms of the enzyme catalyze the formation of 4-aminobutanoate from glutamate, although GAD67 has a much higher affinity for the cofactor pyridoxal 5'-phosphate, a necessary cofactor of both forms [PMID 9816471]. Both GAD67 and GAD65 are abundant in brain. In addition, GAD is found in pancreatic islets and testis [PMID 10671565]. In humans, only GAD65 is found in islets, although GAD67 is found in islets of other mammals [PMID 8432419]. An alternative splice of GAD67 is produced in human testis [PMID 10671565]. Two shorter forms of the human GAD67, namely, hGAD67 (Δ1-70) and hGAD(67) (Δ1-90), missing the first N-terminal 70 and 90 amino acids, respectively, were detected in the brain. These forms had molecular masses of 59 kDa and 57 kDa, respectively. The shorter forms of hGAD67 were much less active than the full-length due to decrease in affinity of PLP towards the shorter enzymes [PMID 15893607].
   enzyme: Glutamate decarboxylase 1, encoded by GAD1
   enzyme: glutamate decarboxylase kDa, gene not recorded

Genes (2): GAD2, GAD1

Identifier: PWY0-1305
Pathway class: Acid Resistance; L-glutamate Degradation
Evidence: computational
